DNA replication in Streptococcus halitosis

Class: Genetic information processing. Proteins placed by automatic annotation (unreviewed entries).

Member: ribonucleoside-diphosphate reductase (EC 1.17.4.1). Genes: nrdF (DB729_006025, A0A3R8LW66), nrdE (DB729_006020, A0A3R8T7C6)
  a 2'-deoxyribonucleoside 5'-diphosphate + [thioredoxin]-disulfide + H2O = a ribonucleoside 5'-diphosphate + [thioredoxin]-dithiol [RHEA:23252]
